Cobalamin transport and metabolism - Heyndrickxia sporothermodurans
KEGG pathway hspo04980
Organism: Heyndrickxia sporothermodurans (Prokaryotes > Bacteria > Bacilli > Heyndrickxia)
Genes are placed on KEGG's reference pathway by orthology. The organism may not use every step.
Only part of this genome's gene assignments is listed here.
Class: Organismal Systems > Digestive system

[Interactions and regulation (reference wiring, genes placed by orthology)]
  Cobamide coenzyme binds meaB.

[Genes]
  meaB (JGZ69_16455): GTPase [K07588; EC 3.6.5.-]
